MapMan bin: Multi-process regulation > phosphatidylinositol and inositol phosphate system > degradation > 5-phosphatase activities > type-IV inositol-polyphosphate 5-phosphatase
Species: Cardamine hirsuta
Database: MapMan bin assignment (PLAZA 5.0)
Identifier: 27.5.2.4.3
Parent bin: Multi-process regulation > phosphatidylinositol and inositol phosphate system > degradation > 5-phosphatase activities

Genes assigned to this bin (1):
- CARHR037080
